Selenocompound metabolism - Marinobacter similis
KEGG pathway msx00450
Organism: Marinobacter similis (Prokaryotes > Bacteria > other Gammaproteobacteria > Marinobacter)
The steps and any description are KEGG's general ones. This genome's genes are matched to them by orthology.
Class: Metabolism > Metabolism of other amino acids

Reactions
L-Selenocysteine => L-Alanine + Hydrogen selenide. L-Selenocysteine + Reduced acceptor <=> Hydrogen selenide + L-Alanine + Acceptor (R03599, EC 4.4.1.16). Catalysed by cysteine desulfurase / selenocysteine lyase: AU14_04650.
Hydrogen selenide => Selenophosphoric acid. ATP + Hydrogen selenide + H2O <=> AMP + Selenophosphoric acid + Orthophosphate (R03595, EC 2.7.9.3). Catalysed by selenide, water dikinase: AU14_01985.
Selenate => Adenylyl selenate. ATP + Selenate <=> Diphosphate + Adenylyl selenate (R04929, EC 2.7.7.4). Catalysed by sulfate adenylyltransferase subunit 1: AU14_12235.
